One subsystem of EMBL GEMs Loktanella atrilutea DSM 29326, a genome-scale metabolic model of Loktanella atrilutea DSM 29326: 5 reactions and 7 genes.
The model file names no subsystems; reactions are grouped by the subsystem or pathway that their identifiers have in BiGG, VMH, KEGG or MetaCyc, so a group may be only a fragment of its pathway.

1. Methylglyoxal synthase, EC 4.2.3.3
   Dihydroxyacetone phosphate -> Methylglyoxal + Phosphate  (cytosol)
   Genes: WP_084114182.1 (can also be spontaneous)

2. Aldose reductase (methylglyoxal), EC 1.1.1.-
   H+ + Methylglyoxal + Nicotinamide adenine dinucleotide phosphate - reduced -> Acetol + Nicotinamide adenine dinucleotide phosphate  (cytosol)
   Genes: WP_072855322.1 or WP_072857205.1 or WP_072858386.1 or WP_084114704.1

3. D-Lactaldehyde:NAD+ 1-oxidoreductase, EC 1.1.1.79
   H+ + Methylglyoxal + Nicotinamide adenine dinucleotide - reduced -> D-Lactaldehyde + Nicotinamide adenine dinucleotide  (cytosol)

4. Lactoylglutathione lyase, EC 4.4.1.5
   Reduced glutathione + Methylglyoxal -> (R)-S-Lactoylglutathione  (cytosol)
   Genes: WP_072857255.1

5. Hydroxyacylglutathione hydrolase, EC 3.1.2.6
   H2O + (R)-S-Lactoylglutathione -> Reduced glutathione + H+ + D-Lactate  (cytosol)
   Genes: WP_072858161.1

Genes: WP_072855322.1, WP_072857205.1, WP_072858386.1, WP_084114704.1, WP_072858161.1, WP_072857255.1, WP_084114182.1

Subsystem: Methylglyoxal Metabolism